EMBL GEMs Tetrasphaera elongata Lp2: Glycolysis / Gluconeogenesis
Organism: Tetrasphaera elongata Lp2
22 reactions and 25 genes.
The model file names no subsystems; reactions are grouped by the subsystem or pathway that their identifiers have in BiGG, VMH, KEGG or MetaCyc, so a group may be only a fragment of its pathway.

- Ethanol + NADP+ <=> Acetaldehyde + H+ + NADPH in the cytosol. Alcohol dehydrogenase (ethanol, NADP) (EC 1.1.1.1, 1.1.1.184, 1.1.1.2), encoded by WP_010851475.1.
- D-Glycerate 2-phosphate <=> H2O + Phosphoenolpyruvate in the cytosol. Enolase (EC 4.2.1.11), encoded by WP_010851223.1.
- ADP + H+ + Phosphoenolpyruvate => ATP + Pyruvate in the cytosol. Pyruvate kinase (EC 2.7.1.40), encoded by WP_010851101.1 or WP_010851146.1.
- L-Lactate + NAD+ <=> H+ + NADH + Pyruvate in the cytosol. L-lactate dehydrogenase (EC 1.1.1.27), encoded by WP_010849081.1.
- CoA + NAD+ + Pyruvate => Acetyl-CoA + CO2 + NADH in the cytosol. Pyruvate dehydrogenase (EC 2.3.1.12), encoded by WP_010850609.1 and WP_051369581.1 and WP_084310887.1.
- D-Fructose 1,6-bisphosphate <=> Dihydroxyacetone phosphate + Glyceraldehyde 3-phosphate in the cytosol. Fructose-bisphosphate aldolase (EC 4.1.2.13), encoded by WP_010850591.1.
- Dihydroxyacetone phosphate <=> Glyceraldehyde 3-phosphate in the cytosol. Triose-phosphate isomerase (EC 5.3.1.1), encoded by WP_010850996.1 or WP_010851507.1.
- D-Fructose 6-phosphate <=> Dihydroxyacetone + Glyceraldehyde 3-phosphate in the cytosol. Fructose 6-phosphate aldolase (EC 4.1.2), no gene assigned.
- Glyceraldehyde 3-phosphate + NAD+ + Phosphate <=> 3-Phospho-D-glyceroyl phosphate + H+ + NADH in the cytosol. Glyceraldehyde-3-phosphate dehydrogenase (EC 1.2.1.59), encoded by WP_010850995.1.
- 3-Phospho-D-glycerate + ATP <=> 3-Phospho-D-glyceroyl phosphate + ADP in the cytosol. Phosphoglycerate kinase (EC 2.7.2.3), encoded by WP_010850996.1.
- D-Fructose 1,6-bisphosphate + H2O => D-Fructose 6-phosphate + Phosphate in the cytosol. Fructose-bisphosphatase (EC 3.1.3.11), encoded by WP_040753912.1.
- D-Glucose 6-phosphate <=> D-Fructose 6-phosphate in the cytosol. Glucose-6-phosphate isomerase (EC 5.3.1.9), encoded by WP_010849237.1.
- NAD+ + Dihydrolipolprotein => H+ + NADH + Lipoylprotein in the cytosol. Glycine-cleavage complex (EC 1.8.1.4), no gene assigned.
- ATP + D-Glucose => ADP + D-Glucose 6-phosphate + H+ in the cytosol. Hexokinase (D-glucose:ATP) (EC 2.7.1.2), encoded by WP_010849718.1 or WP_040750519.1.
- GTP + Oxaloacetate => CO2 + GDP + Phosphoenolpyruvate in the cytosol. PEPCK re (EC 4.1.1.32), encoded by WP_010850533.1 or WP_010850534.1.
- D-Glycerate 2-phosphate <=> 3-Phospho-D-glycerate in the cytosol. Phosphoglycerate mutase (EC 5.4.2.12), encoded by WP_010849656.1 or WP_010849842.1 or WP_010851130.1.
- Glycogen => Branching glycogen in the cytosol. 1,4-alpha-glucan branching enzyme (glycogen -> bglycogen) (EC 2.4.1.18), encoded by WP_010850245.1.
- Branching glycogen + Phosphate => D-Glucose 1-phosphate in the cytosol. Glycogen phosphorylase (EC 2.4.1.1), encoded by WP_010850247.1.
- ATP + D-Glucose 1-phosphate + H+ => ADPglucose + Diphosphate in the cytosol. Glucose-1-phosphate adenylyltransferase (EC 2.7.7.27), encoded by WP_010851547.1.
- ADPglucose => ADP + Glycogen + H+ in the cytosol. Glycogen synthase (ADPGlc) (EC 2.4.1.21), no gene assigned.
- Glycogen + Phosphate => D-Glucose 1-phosphate in the cytosol. Glycogen phosphorylase, encoded by WP_010850245.1 or WP_010850247.1.
- Branching glycogen => Glycogen in the cytosol. Glycogen debranching enzyme (bglycogen -> glycogen) (EC 2.4.1.18), encoded by WP_010850044.1.

Genes: WP_010851475.1, WP_010851223.1, WP_010850591.1, WP_040753912.1, WP_010850995.1, WP_010850245.1, WP_010850247.1, WP_010850044.1, WP_010851547.1, WP_010849718.1, WP_040750519.1, WP_010849081.1, WP_010850609.1, WP_051369581.1, WP_084310887.1, WP_010850533.1, WP_010850534.1, WP_010849237.1, WP_010850996.1, WP_010849656.1, WP_010849842.1, WP_010851130.1, WP_010851101.1, WP_010851146.1, WP_010851507.1